EMBL GEMs Sphingobacterium wenxiniae DSM 22789: 4 hydroxyphenylacetate catabolism
Organism: Sphingobacterium wenxiniae DSM 22789
7 reactions and 2 genes.
The model file names no subsystems; reactions are grouped by the subsystem or pathway that their identifiers have in BiGG, VMH, KEGG or MetaCyc, so a group may be only a fragment of its pathway.

- FADH2 + O2 + 4-Hydroxyphenylacetate => FAD + H2O + 3-4-Dihydroxyphenylacetate in the cytosol. 4 hydroxyphenylacetate 3 monooxygenase FADH2 (EC 1.14.14.9), no gene assigned.
- O2 + 3-4-Dihydroxyphenylacetate => H+ + 2-Hydroxy-5-carboxymethylmuconate-Semialdehyde in the cytosol. 3 4 dihydroxyphenylacetate 2 3 dioxygenase (EC 1.13.11.15), no gene assigned.
- H2O + NAD+ + 2-Hydroxy-5-carboxymethylmuconate-Semialdehyde => 2 H+ + NADH + 5-Carboxymethyl-2-hydroxymuconate in the cytosol. 4 carboxy 2 hydroxymuconate 6 semialdehyde dehydrogenase (EC 1.2.1.60), no gene assigned.
- 5-Carboxymethyl-2-hydroxymuconate => 5-Carboxy-2-oxohept-3-enedioate in the cytosol. 5 carboxymethyl 2 hydroxymuconate delta isomerase (EC 5.3.3.10), encoded by WP_093363469.1.
- H+ + 5-Carboxy-2-oxohept-3-enedioate => CO2 + 2-Hydroxyhepta-2-4-dienedioate in the cytosol. 5 carboxy 2 oxohept 3 enedioate decarboxylation, encoded by WP_093363434.1.
- H2O + 2-Hydroxyhepta-2-4-dienedioate => 4-Hydroxy-2-ketopimelate in the cytosol. 2hh24dd hydratase, no gene assigned.
- 4-Hydroxy-2-ketopimelate => Pyruvate + Succinic semialdehyde in the cytosol. 4h2kpi Lyase (EC 4.1.2.52), no gene assigned.